L-valine biosynthesis in Cellulomonas gilvus ATCC 13127

Class: Amino-acid biosynthesis. Proteins placed by automatic annotation (unreviewed entries).

Sub-pathway: L-valine from pyruvate
Step 1 of 4: acetolactate synthase (EC 2.2.1.6). Genes: Celgi_2382 (F8A1J7), Celgi_2383 (F8A1J8)
  2 pyruvate + H(+) = (2S)-2-acetolactate + CO2 [RHEA:25249]
Step 2 of 4: ketol-acid reductoisomerase (NADP(+)) (EC 1.1.1.86); ketol-acid reductoisomerase [NAD(P)(+)] (EC 1.1.1.383). Genes: ilvC (Celgi_2381, F8A1J6)
  (2R)-2,3-dihydroxy-3-methylbutanoate + NADP(+) = (2S)-2-acetolactate + NADPH + H(+) [RHEA:22068]
  (2R,3R)-2,3-dihydroxy-3-methylpentanoate + NADP(+) = (S)-2-ethyl-2-hydroxy-3-oxobutanoate + NADPH + H(+) [RHEA:13493]
Step 3 of 4: dihydroxy-acid dehydratase (EC 4.2.1.9). Genes: ilvD (Celgi_2391, F8A1K6), ilvD (Celgi_2395, F8A1L0)
  (2R)-2,3-dihydroxy-3-methylbutanoate = 3-methyl-2-oxobutanoate + H2O [RHEA:24809]
  (2R,3R)-2,3-dihydroxy-3-methylpentanoate = (S)-3-methyl-2-oxopentanoate + H2O [RHEA:27694]
Step 4 of 4: branched-chain-amino-acid transaminase (EC 2.6.1.42). Genes: Celgi_2378 (F8A1J3)
  L-valine + 2-oxoglutarate = 3-methyl-2-oxobutanoate + L-glutamate [RHEA:24813]
  L-leucine + 2-oxoglutarate = 4-methyl-2-oxopentanoate + L-glutamate [RHEA:18321]
  L-isoleucine + 2-oxoglutarate = (S)-3-methyl-2-oxopentanoate + L-glutamate [RHEA:24801]
